Sphingolipid metabolism - Tenacibaculum vairaonense
KEGG pathway tvai00600
Organism: Tenacibaculum vairaonense (Prokaryotes > Bacteria > Bacteroidota > Tenacibaculum)
Genes are placed on KEGG's reference pathway by orthology. The organism may not use every step.
Only part of this genome's gene assignments is listed here.
Class: Metabolism > Lipid metabolism

Reactions:
- Lactosylceramide => Glucosylceramide. Lactosylceramide + H2O <=> Glucosylceramide + D-Galactose (R03355, EC 3.2.1.23). Catalysed by beta-galactosidase: lacZ (T19A02B_1383).
